Divinyl ether biosynthesis II (13-LOX)

Organism: Brassica rapa
Source: Plant Reactome R-BRA-1119566; GO: ether biosynthetic process (GO:1901503)

Inferred computationally, by protein orthology, from the curated rice pathway; names of forms and residue numbers follow that pathway's proteins.

Part of: Secondary metabolism

Steps:

Step 1. Lipoxygenase
LINA + O2 => 13-HPOD
Compartment: cytosol
Where:
  LINA = linoleic acid
  13-HPOD = 13(S)-HPODE